Taurine and hypotaurine metabolism - Thermocaproicibacter melissae
KEGG pathway tmel00430
Organism: Thermocaproicibacter melissae (Prokaryotes > Bacteria > Clostridia > Thermocaproicibacter)
Genes are placed on KEGG's reference pathway by orthology. The organism may not use every step.
Class: Metabolism > Metabolism of other amino acids

Phosphate acetyltransferase-acetate kinase pathway, acetyl-CoA => acetate (module M00579, complete in this genome)
1. Acetyl-CoA <=> Acetyl phosphate. Acetyl-CoA + Orthophosphate <=> CoA + Acetyl phosphate (R00230, EC 2.3.1.8). Catalysed by phosphate acetyltransferase: pta (NOG13_07195).
2. Acetyl phosphate <=> Acetate. ATP + Acetate <=> ADP + Acetyl phosphate (R00315, EC 2.7.2.1). Catalysed by acetate kinase: NOG13_03580.

Modules complete in this genome
Phosphate acetyltransferase-acetate kinase pathway, acetyl-CoA => acetate (M00579)
